Haecon_GEMv0.1 (haecon-GEM): Transport reactions (part 15 of 15)
Organism: Haemonchus contortus
3417 reactions and 175 genes.

reaction | equation | compartment | EC | gene rule | PMID
Uptake of Octadecanoate (N-C18:0) | ATP [cytosol] + CoA [cytosol] + stearate [extracellular] → AMP [cytosol] + PPi [cytosol] + stearoyl-CoA [cytosol] | several | - | - | 10518211, 20086080, 12856180, 26635907
Uptake of Hexadecanoate | ATP [cytosol] + CoA [cytosol] + myristic acid [extracellular] → AMP [cytosol] + myristoyl-CoA [cytosol] + PPi [cytosol] | several | - | - | 10518211, 20086080, 12856180, 26635907
Arachidonate (N-C18:1) Transport by FATP | arachidonate [extracellular] + ATP [cytosol] + CoA [cytosol] → AMP [cytosol] + arachidonyl-CoA [cytosol] + PPi [cytosol] | several | - | V3C99_008969 | -
Lignocerate Transport by FATP | ATP [cytosol] + CoA [cytosol] + lignocerate [extracellular] → AMP [cytosol] + PPi [cytosol] + tetracosanoyl-CoA [cytosol] | several | - | V3C99_008969 | -
Transport of Tetradecanoyl Carnitine, Sodium Symport | Na+ [cytosol] + tetradecenoylcarnitine(5) [cytosol] ⇌ Na+ [extracellular] + tetradecenoylcarnitine(5) [extracellular] | several | 3.1.1.4 | - | -
Transport of Tetradecanoyl Carnitine | tetradecenoylcarnitine(5) [extracellular] ⇌ tetradecenoylcarnitine(5) [cytosol] | several | - | - | 19720082
Transport of 12-Hydroperoxyeicosa-5, 8, 10, 14-Tetraenoate, by FATP | 12(S)-HPETE [cytosol] + ATP [cytosol] + H2O [cytosol] → 12(S)-HPETE [extracellular] + ADP [cytosol] + H+ [cytosol] + Pi [cytosol] | several | 3.1.1.4 | - | 9831619, 5555776, 23104810
Transport of 12-Hydroperoxyeicosa-5, 8, 10, 14-Tetraenoate, by Diffusion | 12(S)-HPETE [extracellular] → 12(S)-HPETE [cytosol] | several | - | - | 17494091, 17164132, 8593700
Transport of 15(S)-HPETE, Active Transport | 15(S)-HPETE [cytosol] + ATP [cytosol] + H2O [cytosol] → ADP [cytosol] + H+ [cytosol] + Pi [cytosol] + 15(S)-HPETE [extracellular] | several | 3.1.1.4 | - | 23104810
Transport of 15(S)-HPETE, Diffusion | 15(S)-HPETE [extracellular] → 15(S)-HPETE [cytosol] | several | - | - | 17494091, 17164132, 8593700
Transport of 5-Amino-4-Oxopentanoate, Proton Symport | 5-aminolevulinate [cytosol] + 2 H+ [cytosol] ⇌ 2 H+ [extracellular] + 5-aminolevulinate [extracellular] | several | 3.1.1.4 | V3C99_005060 | 19789362
5-Aminolevulinate Transport in via Proton Symport | H+ [extracellular] + 5-aminolevulinate [extracellular] → 5-aminolevulinate [cytosol] + H+ [cytosol] | several | - | V3C99_005060 | 19789362
Transport of 11, 12-EET, FATP | 11,12-EET [cytosol] + ATP [cytosol] + H2O [cytosol] → ADP [cytosol] + H+ [cytosol] + Pi [cytosol] + 11,12-EET [extracellular] | several | - | - | 23104810
Transport of 11, 12-EET, Diffusion | 11,12-EET [extracellular] → 11,12-EET [cytosol] | several | - | - | 17494091, 17164132, 8593700
Transport of 14, 15-EET, Active Transport | 14,15-EET [cytosol] + ATP [cytosol] + H2O [cytosol] → ADP [cytosol] + H+ [cytosol] + Pi [cytosol] + 14,15-EET [extracellular] | several | - | - | 9831619, 5555776, 23104810
Transport of 14, 15-EET, Diffusion | 14,15-EET [extracellular] → 14,15-EET [cytosol] | several | - | - | 17494091, 17164132, 8593700
Transport of 12S-HHT, FATP | 12(S)-HHT [cytosol] + ATP [cytosol] + H2O [cytosol] → ADP [cytosol] + H+ [cytosol] + Pi [cytosol] + 12(S)-HHT [extracellular] | several | - | - | 24653705, 9831619, 5555776, 23104810
Transport of 12S-HHT by Diffusion | 12(S)-HHT [extracellular] → 12(S)-HHT [cytosol] | several | - | - | 17494091, 17164132, 8593700
Transport of 15-Hydroxy- (8Z, 11Z, 13E)-Eicosatrienoate, Active Transport | 15(S)-HETrE [cytosol] + ATP [cytosol] + H2O [cytosol] → ADP [cytosol] + H+ [cytosol] + Pi [cytosol] + 15(S)-HETrE [extracellular] | several | - | - | 24653705, 9831619, 5555776, 23104810
Transport of 15-Hydroxy- (8Z, 11Z, 13E)-Eicosatrienoate, Active | ATP [cytosol] + H2O [cytosol] + 15(S)-HETrE [extracellular] → 15(S)-HETrE [cytosol] + ADP [cytosol] + H+ [cytosol] + Pi [cytosol] | several | - | V3C99_008969 | 16868315, 17901542, 16357361, 17495600
Transport of 15(S)-HEPE, Active Transport | 15(S)-HEPE [cytosol] + ATP [cytosol] + H2O [cytosol] → ADP [cytosol] + H+ [cytosol] + Pi [cytosol] + 15(S)-HEPE [extracellular] | several | - | - | 24653705, 9831619, 5555776, 23104810
Transport of 15(S)-HEPE, Diffusion | 15(S)-HEPE [extracellular] → 15(S)-HEPE [cytosol] | several | - | - | 17494091, 17164132, 8593700
Transport of 14, 15-DIHETE, Active Transport | 14,15-DiHETE [cytosol] + ATP [cytosol] + H2O [cytosol] → ADP [cytosol] + H+ [cytosol] + Pi [cytosol] + 14,15-DiHETE [extracellular] | several | - | - | 24653705, 9831619, 5555776, 23104810
Transport of 14, 15-DIHETE, Diffusion | 14,15-DiHETE [extracellular] → 14,15-DiHETE [cytosol] | several | - | - | 17494091, 17164132, 8593700
Transport of Bile Acid, Ursodeoxycholate, Active Transport | ATP [cytosol] + H2O [cytosol] + ursodeoxycholate [cytosol] → ADP [cytosol] + H+ [cytosol] + Pi [cytosol] + ursodeoxycholate [extracellular] | several | - | V3C99_008832 or V3C99_017265 | 19498215
Ursodeoxycholic acid transport via sodium cotransport | 2 Na+ [extracellular] + ursodeoxycholate [extracellular] → 2 Na+ [cytosol] + ursodeoxycholate [cytosol] | several | - | V3C99_000669 | 25210150, 26579438
Transport of L-Normetanephrine | normetanephrine [extracellular] ⇌ normetanephrine [cytosol] | several | - | - | 24870542
L-Normetanephrine Seceretion via Secretory Vesicle (ATP Driven) | 2 ATP [cytosol] + 2 H2O [cytosol] + 3 normetanephrine [cytosol] → 2 ADP [cytosol] + 2 H+ [cytosol] + 2 Pi [cytosol] + 3 normetanephrine [extracellular] | several | - | - | 21749716
N-Acetylneuraminate Proton Symport | H+ [extracellular] + N-acetylneuraminate [extracellular] → H+ [cytosol] + N-acetylneuraminate [cytosol] | several | 3.1.4.12 | - | 21749716
N-Acetylneuraminate Export | N-acetylneuraminate [cytosol] → N-acetylneuraminate [extracellular] | several | - | - | 25901891
Transport of 11-Cis-Eicosenoate, Active | ATP [cytosol] + cis-gondoic acid [extracellular] + H2O [cytosol] → ADP [cytosol] + cis-gondoic acid [cytosol] + H+ [cytosol] + Pi [cytosol] | several | - | V3C99_008969 | 16868315, 17901542, 16357361, 17495600
Transport of 15-Tetracosenoate, Diffusion | ATP [cytosol] + H2O [cytosol] + nervonic acid [extracellular] → ADP [cytosol] + H+ [cytosol] + nervonic acid [cytosol] + Pi [cytosol] | several | - | V3C99_008969 | 16868315, 17901542, 16357361, 17495600
Transport of 1-Docosahexenoylglycerophosphocholine (Delta 4, 7, 10, 13, 16, 19), Sn1-Lpc (22:6) | ATP [cytosol] + H2O [cytosol] + 1-Docosahexenoylglycerophosphocholine (Delta 4, 7, 10, 13, 16, 19), Sn1-Lpc (22:6) [cytosol] → ADP [cytosol] + H+ [cytosol] + Pi [cytosol] + 1-Docosahexenoylglycerophosphocholine (Delta 4, 7, 10, 13, 16, 19), Sn1-Lpc (22:6) [extracellular] | several | 3.6.3.44, 3.6.3.1 | V3C99_001060 or V3C99_006669 or V3C99_008684 | 9070263, 11355874, 25947375
Transport of 1-Docosahexenoylglycerophosphocholine (Delta 4, 7, 10, 13, 16, 19), Sn1-Lpc (22:6), Vescicular | 1-Docosahexenoylglycerophosphocholine (Delta 4, 7, 10, 13, 16, 19), Sn1-Lpc (22:6) [extracellular] → 1-Docosahexenoylglycerophosphocholine (Delta 4, 7, 10, 13, 16, 19), Sn1-Lpc (22:6) [cytosol] | several | 3.6.3.44, 3.6.3.1 | - | 10856719
Transport of 2-Linoleoylglycerophosphocholine | ATP [cytosol] + H2O [cytosol] + 2-Linoleoylglycerophosphocholine [cytosol] → ADP [cytosol] + H+ [cytosol] + Pi [cytosol] + 2-Linoleoylglycerophosphocholine [extracellular] | several | 3.6.3.44, 3.6.3.1 | V3C99_001060 or V3C99_006669 or V3C99_008684 | 9070263, 11355874, 25947375
Transport of 2-Linoleoylglycerophosphocholine, Vescicular | 2-Linoleoylglycerophosphocholine [extracellular] → 2-Linoleoylglycerophosphocholine [cytosol] | several | - | - | 10856719
Transport of 2-Oleoylglycerophosphocholine | ATP [cytosol] + H2O [cytosol] + 2-Oleoylglycerophosphocholine [cytosol] → ADP [cytosol] + H+ [cytosol] + Pi [cytosol] + 2-Oleoylglycerophosphocholine [extracellular] | several | 3.6.3.44, 3.6.3.1 | V3C99_001060 or V3C99_006669 or V3C99_008684 | 9070263, 11355874, 25947375
Transport of 2-Oleoylglycerophosphocholine, Vescicular | 2-Oleoylglycerophosphocholine [extracellular] → 2-Oleoylglycerophosphocholine [cytosol] | several | - | - | 10856719
Transport of 2-Stearoylglycerophosphocholine | ATP [cytosol] + H2O [cytosol] + 2-Stearoylglycerophosphocholine [cytosol] → ADP [cytosol] + H+ [cytosol] + Pi [cytosol] + 2-Stearoylglycerophosphocholine [extracellular] | several | 3.6.3.44, 3.6.3.1 | V3C99_001060 or V3C99_006669 or V3C99_008684 | 9070263, 11355874, 25947375
Transport of 2-Stearoylglycerophosphocholine, Vescicular | 2-Stearoylglycerophosphocholine [extracellular] → 2-Stearoylglycerophosphocholine [cytosol] | several | - | - | 10856719
Transport of 1-Arachidonoyl-Glycero-3-Phosphocholine | ATP [cytosol] + H2O [cytosol] + 1-Arachidonoyl-Glycero-3-Phosphocholine [cytosol] → ADP [cytosol] + H+ [cytosol] + Pi [cytosol] + 1-Arachidonoyl-Glycero-3-Phosphocholine [extracellular] | several | 3.6.3.44, 3.6.3.1 | V3C99_001060 or V3C99_006669 or V3C99_008684 | 9070263, 11355874, 25947375
Transport of 1-Arachidonoyl-Glycero-3-Phosphocholine, Vescicular | 1-Arachidonoyl-Glycero-3-Phosphocholine [extracellular] → 1-Arachidonoyl-Glycero-3-Phosphocholine [cytosol] | several | - | - | 10856719
Transport of 1-Docosahexaenoylglycerophosphocholine | ATP [cytosol] + H2O [cytosol] + 1-Docosahexaenoylglycerophosphocholine [cytosol] → ADP [cytosol] + H+ [cytosol] + Pi [cytosol] + 1-Docosahexaenoylglycerophosphocholine [extracellular] | several | 3.6.3.44, 3.6.3.1 | V3C99_001060 or V3C99_006669 or V3C99_008684 | 9070263, 11355874, 25947375
Transport of 1-Docosahexaenoylglycerophosphocholine, Vescicular | 1-Docosahexaenoylglycerophosphocholine [extracellular] → 1-Docosahexaenoylglycerophosphocholine [cytosol] | several | - | - | 10856719
Transport of 1-Eicosadienoylglycerophosphocholine (Delta 11, 14) | ATP [cytosol] + H2O [cytosol] + 1-Eicosadienoylglycerophosphocholine (Delta 11,14) [cytosol] → ADP [cytosol] + H+ [cytosol] + Pi [cytosol] + 1-Eicosadienoylglycerophosphocholine (Delta 11,14) [extracellular] | several | 3.6.3.44, 3.6.3.1 | V3C99_001060 or V3C99_006669 or V3C99_008684 | 9070263, 11355874, 25947375
Transport of 1-Eicosadienoylglycerophosphocholine (Delta 11, 14), Vescicular | 1-Eicosadienoylglycerophosphocholine (Delta 11,14) [extracellular] → 1-Eicosadienoylglycerophosphocholine (Delta 11,14) [cytosol] | several | - | - | 10856719
Transport of 1-Eicosatrienoylglycerophosphocholine (Delta 11, 14, 17) | ATP [cytosol] + H2O [cytosol] + 1-Eicosatrienoylglycerophosphocholine (Delta 11, 14, 17) [cytosol] → ADP [cytosol] + H+ [cytosol] + Pi [cytosol] + 1-Eicosatrienoylglycerophosphocholine (Delta 11, 14, 17) [extracellular] | several | 3.6.3.44, 3.6.3.1 | V3C99_001060 or V3C99_006669 or V3C99_008684 | 9070263, 11355874, 25947375
Transport of 1-Eicosatrienoylglycerophosphocholine (Delta 11, 14, 17), Vescicular | 1-Eicosatrienoylglycerophosphocholine (Delta 11, 14, 17) [extracellular] → 1-Eicosatrienoylglycerophosphocholine (Delta 11, 14, 17) [cytosol] | several | - | - | 10856719
Transport of 1-Heptadecanoylglycerophosphocholine | ATP [cytosol] + H2O [cytosol] + 1-Heptadecanoylglycerophosphocholine [cytosol] → ADP [cytosol] + H+ [cytosol] + Pi [cytosol] + 1-Heptadecanoylglycerophosphocholine [extracellular] | several | 3.6.3.44, 3.6.3.1 | V3C99_001060 or V3C99_006669 or V3C99_008684 | 9070263, 11355874, 25947375
Transport of 1-Heptadecanoylglycerophosphocholine, Vescicular | 1-Heptadecanoylglycerophosphocholine [extracellular] → 1-Heptadecanoylglycerophosphocholine [cytosol] | several | - | - | 10856719
Transport of 1-Linoleoylglycerophosphocholine (Delta 9, 12) | ATP [cytosol] + H2O [cytosol] + 1-Linoleoylglycerophosphocholine (Delta 9,12) [cytosol] → ADP [cytosol] + H+ [cytosol] + Pi [cytosol] + 1-Linoleoylglycerophosphocholine (Delta 9,12) [extracellular] | several | 3.6.3.44, 3.6.3.1 | V3C99_001060 or V3C99_006669 or V3C99_008684 | 9070263, 11355874, 25947375
Transport of 1-Linoleoylglycerophosphocholine (Delta 9, 12), Vescicular | 1-Linoleoylglycerophosphocholine (Delta 9,12) [extracellular] → 1-Linoleoylglycerophosphocholine (Delta 9,12) [cytosol] | several | 3.6.3.44, 3.6.3.1 | - | 10856719
Transport of 1-Myristoylglycerophosphocholine | ATP [cytosol] + H2O [cytosol] + 1-Myristoylglycerophosphocholine [cytosol] → ADP [cytosol] + H+ [cytosol] + Pi [cytosol] + 1-Myristoylglycerophosphocholine [extracellular] | several | 3.6.3.44, 3.6.3.1 | V3C99_001060 or V3C99_006669 or V3C99_008684 | 9070263, 11355874, 25947375
Transport of 1-Myristoylglycerophosphocholine, Vescicular | 1-Myristoylglycerophosphocholine [extracellular] → 1-Myristoylglycerophosphocholine [cytosol] | several | - | - | 10856719
Transport of 1-Pentadecanoylglycerophosphocholine, Sn1-Lpc (15:0) | ATP [cytosol] + H2O [cytosol] + 1-Pentadecanoylglycerophosphocholine, Sn1-Lpc (15:0) [cytosol] → ADP [cytosol] + H+ [cytosol] + Pi [cytosol] + 1-Pentadecanoylglycerophosphocholine, Sn1-Lpc (15:0) [extracellular] | several | 3.6.3.44, 3.6.3.1 | V3C99_001060 or V3C99_006669 or V3C99_008684 | 9070263, 11355874, 25947375
Transport of 1-Pentadecanoylglycerophosphocholine, Sn1-Lpc (15:0), Vescicular | 1-Pentadecanoylglycerophosphocholine, Sn1-Lpc (15:0) [extracellular] → 1-Pentadecanoylglycerophosphocholine, Sn1-Lpc (15:0) [cytosol] | several | - | - | 10856719
Transport of 1-Octadeca-Trienoylglycerophosphocholine, Sn1-Lpc (18:3, Delta 9, 12, 15) | ATP [cytosol] + H2O [cytosol] + 1-Octadeca-Trienoylglycerophosphocholine, Sn1-Lpc (18:3, Delta 9, 12, 15) [cytosol] → ADP [cytosol] + H+ [cytosol] + Pi [cytosol] + 1-Octadeca-Trienoylglycerophosphocholine, Sn1-Lpc (18:3, Delta 9, 12, 15) [extracellular] | several | 3.6.3.44, 3.6.3.1 | V3C99_001060 or V3C99_006669 or V3C99_008684 | 9070263, 11355874, 25947375
Transport of 1-Octadeca-Trienoylglycerophosphocholine, Sn1-Lpc (18:3, Delta 9, 12, 15), Vescicular | 1-Octadeca-Trienoylglycerophosphocholine, Sn1-Lpc (18:3, Delta 9, 12, 15) [extracellular] → 1-Octadeca-Trienoylglycerophosphocholine, Sn1-Lpc (18:3, Delta 9, 12, 15) [cytosol] | several | - | - | 10856719
Transport of 1-Octadeca-Trienoylglycerophosphocholine, Sn1-Lpc (18:3, Delta 6, 9, 12) | ATP [cytosol] + H2O [cytosol] + 1-Octadeca-Trienoylglycerophosphocholine, Sn1-Lpc (18:3, Delta 6, 9, 12) [cytosol] → ADP [cytosol] + H+ [cytosol] + Pi [cytosol] + 1-Octadeca-Trienoylglycerophosphocholine, Sn1-Lpc (18:3, Delta 6, 9, 12) [extracellular] | several | 3.6.3.44, 3.6.3.1 | V3C99_001060 or V3C99_006669 or V3C99_008684 | 9070263, 11355874, 25947375
Transport of 1-Octadeca-Trienoylglycerophosphocholine, Sn1-Lpc (18:3, Delta 6, 9, 12), Vescicular | 1-Octadeca-Trienoylglycerophosphocholine, Sn1-Lpc (18:3, Delta 6, 9, 12) [extracellular] → 1-Octadeca-Trienoylglycerophosphocholine, Sn1-Lpc (18:3, Delta 6, 9, 12) [cytosol] | several | - | - | 10856719
Transport of 1-NoNADecanoylglycerophosphocholine, Sn1-Lpc (19:0) | ATP [cytosol] + H2O [cytosol] + 1-Nonadecanoylglycerophosphocholine, Sn1-Lpc (19:0) [cytosol] → ADP [cytosol] + H+ [cytosol] + Pi [cytosol] + 1-Nonadecanoylglycerophosphocholine, Sn1-Lpc (19:0) [extracellular] | several | 3.6.3.44, 3.6.3.1 | V3C99_001060 or V3C99_006669 or V3C99_008684 | 9070263, 11355874, 25947375
Transport of 1-NoNADecanoylglycerophosphocholine, Sn1-Lpc (19:0), Vescicular | 1-Nonadecanoylglycerophosphocholine, Sn1-Lpc (19:0) [extracellular] → 1-Nonadecanoylglycerophosphocholine, Sn1-Lpc (19:0) [cytosol] | several | 3.6.3.44, 3.6.3.1 | - | 10856719
Transport of 1-Eicosenoylglycerophosphocholine (Delta 11) , Sn1-Lpc (20:1) | ATP [cytosol] + H2O [cytosol] + 1-Eicosenoylglycerophosphocholine (Delta 11) ,Sn1-Lpc (20:1) [cytosol] → ADP [cytosol] + H+ [cytosol] + Pi [cytosol] + 1-Eicosenoylglycerophosphocholine (Delta 11) ,Sn1-Lpc (20:1) [extracellular] | several | 3.6.3.44, 3.6.3.1 | V3C99_001060 or V3C99_006669 or V3C99_008684 | 9070263, 11355874, 25947375
Transport of 1-Eicosenoylglycerophosphocholine (Delta 11) , Sn1-Lpc (20:1), Vescicular | 1-Eicosenoylglycerophosphocholine (Delta 11) ,Sn1-Lpc (20:1) [extracellular] → 1-Eicosenoylglycerophosphocholine (Delta 11) ,Sn1-Lpc (20:1) [cytosol] | several | 3.6.3.44, 3.6.3.1 | - | 10856719
Transport of 1-Dihomo-Linolenoylglycerophosphocholine (20:3, Delta 8, 11, 14), Lysopc A C20:3 | ATP [cytosol] + H2O [cytosol] + 1-Dihomo-Linolenoylglycerophosphocholine (20:3, Delta 8, 11, 14), Lysopc A C20:3 [cytosol] → ADP [cytosol] + H+ [cytosol] + Pi [cytosol] + 1-Dihomo-Linolenoylglycerophosphocholine (20:3, Delta 8, 11, 14), Lysopc A C20:3 [extracellular] | several | 3.6.3.44, 3.6.3.1 | V3C99_001060 or V3C99_006669 or V3C99_008684 | 9070263, 11355874, 25947375
Transport of 1-Dihomo-Linolenoylglycerophosphocholine (20:3, Delta 8, 11, 14), Lysopc A C20:3, Vescicular | 1-Dihomo-Linolenoylglycerophosphocholine (20:3, Delta 8, 11, 14), Lysopc A C20:3 [extracellular] → 1-Dihomo-Linolenoylglycerophosphocholine (20:3, Delta 8, 11, 14), Lysopc A C20:3 [cytosol] | several | 3.6.3.44, 3.6.3.1 | - | 10856719
Transport of 1-Eicosatetraenoylglycerophosphocholine (Delta 8, 11, 14, 17), Sn1-Lpc (20:4) | ATP [cytosol] + H2O [cytosol] + 1-Eicosatetraenoylglycerophosphocholine (Delta 8, 11, 14, 17), Sn1-Lpc (20:4) [cytosol] → ADP [cytosol] + H+ [cytosol] + Pi [cytosol] + 1-Eicosatetraenoylglycerophosphocholine (Delta 8, 11, 14, 17), Sn1-Lpc (20:4) [extracellular] | several | 3.6.3.44, 3.6.3.1 | V3C99_001060 or V3C99_006669 or V3C99_008684 | 9070263, 11355874, 25947375
Transport of 1-Eicosatetraenoylglycerophosphocholine (Delta 8, 11, 14, 17), Sn1-Lpc (20:4), Vescicular | 1-Eicosatetraenoylglycerophosphocholine (Delta 8, 11, 14, 17), Sn1-Lpc (20:4) [extracellular] → 1-Eicosatetraenoylglycerophosphocholine (Delta 8, 11, 14, 17), Sn1-Lpc (20:4) [cytosol] | several | 3.6.3.44, 3.6.3.1 | - | 10856719
Transport of 1-Eicosapentenoylglycerophosphocholine (Delta 5, 8, 11, 14, 17), Sn1-Lpc (20:5) | ATP [cytosol] + H2O [cytosol] + 1-Eicosapentenoylglycerophosphocholine (Delta 5, 8, 11, 14, 17), Sn1-Lpc (20:5) [cytosol] → ADP [cytosol] + H+ [cytosol] + Pi [cytosol] + 1-Eicosapentenoylglycerophosphocholine (Delta 5, 8, 11, 14, 17), Sn1-Lpc (20:5) [extracellular] | several | 3.6.3.44, 3.6.3.1 | V3C99_001060 or V3C99_006669 or V3C99_008684 | 9070263, 11355874, 25947375
Transport of 1-Eicosapentenoylglycerophosphocholine (Delta 5, 8, 11, 14, 17), Sn1-Lpc (20:5), Vescicular | 1-Eicosapentenoylglycerophosphocholine (Delta 5, 8, 11, 14, 17), Sn1-Lpc (20:5) [extracellular] → 1-Eicosapentenoylglycerophosphocholine (Delta 5, 8, 11, 14, 17), Sn1-Lpc (20:5) [cytosol] | several | 3.6.3.44, 3.6.3.1 | - | 10856719
Transport of 1-Docosatetraenoylglycerophosphocholine (Delta 7, 10, 13, 16), Sn1-Lpc (22:4) | ATP [cytosol] + H2O [cytosol] + 1-Docosatetraenoylglycerophosphocholine (Delta 7, 10, 13, 16), Sn1-Lpc (22:4) [cytosol] → ADP [cytosol] + H+ [cytosol] + Pi [cytosol] + 1-Docosatetraenoylglycerophosphocholine (Delta 7, 10, 13, 16), Sn1-Lpc (22:4) [extracellular] | several | 3.6.3.44, 3.6.3.1 | V3C99_001060 or V3C99_006669 or V3C99_008684 | 9070263, 11355874, 25947375
Transport of 1-Docosatetraenoylglycerophosphocholine (Delta 7, 10, 13, 16), Sn1-Lpc (22:4), Vescicular | 1-Docosatetraenoylglycerophosphocholine (Delta 7, 10, 13, 16), Sn1-Lpc (22:4) [extracellular] → 1-Docosatetraenoylglycerophosphocholine (Delta 7, 10, 13, 16), Sn1-Lpc (22:4) [cytosol] | several | 3.6.3.44, 3.6.3.1 | - | 10856719
Transport of 1-Docosapentenoylglycerophosphocholine (Delta 7, 10, 13, 16, 19), Sn1-Lpc (22:5)-W3 | ATP [cytosol] + H2O [cytosol] + 1-Docosapentenoylglycerophosphocholine (Delta 7, 10, 13, 16, 19), Sn1-Lpc (22:5)-W3 [cytosol] → ADP [cytosol] + H+ [cytosol] + Pi [cytosol] + 1-Docosapentenoylglycerophosphocholine (Delta 7, 10, 13, 16, 19), Sn1-Lpc (22:5)-W3 [extracellular] | several | 3.6.3.44, 3.6.3.1 | V3C99_001060 or V3C99_006669 or V3C99_008684 | 9070263, 11355874, 25947375
Transport of 1-Docosapentenoylglycerophosphocholine (Delta 7, 10, 13, 16, 19), Sn1-Lpc (22:5)-W3, Vescicular | 1-Docosapentenoylglycerophosphocholine (Delta 7, 10, 13, 16, 19), Sn1-Lpc (22:5)-W3 [extracellular] → 1-Docosapentenoylglycerophosphocholine (Delta 7, 10, 13, 16, 19), Sn1-Lpc (22:5)-W3 [cytosol] | several | 3.6.3.44, 3.6.3.1 | - | 10856719
Transport of 1-Docosapentenoylglycerophosphocholine (Delta 4, 7, 10, 13, 16), Sn1-Lpc (22:5)-W6 | ATP [cytosol] + H2O [cytosol] + 1-Docosapentenoylglycerophosphocholine (Delta 4, 7, 10, 13, 16), Sn1-Lpc (22:5)-W6 [cytosol] → ADP [cytosol] + H+ [cytosol] + Pi [cytosol] + 1-Docosapentenoylglycerophosphocholine (Delta 4, 7, 10, 13, 16), Sn1-Lpc (22:5)-W6 [extracellular] | several | 3.6.3.44, 3.6.3.1 | V3C99_001060 or V3C99_006669 or V3C99_008684 | 9070263, 11355874, 25947375
Transport of 1-Docosapentenoylglycerophosphocholine (Delta 4, 7, 10, 13, 16), Sn1-Lpc (22:5)-W6, Vescicular | 1-Docosapentenoylglycerophosphocholine (Delta 4, 7, 10, 13, 16), Sn1-Lpc (22:5)-W6 [extracellular] → 1-Docosapentenoylglycerophosphocholine (Delta 4, 7, 10, 13, 16), Sn1-Lpc (22:5)-W6 [cytosol] | several | 3.6.3.44, 3.6.3.1 | - | 10856719
Transport of 1-Lignocericylglycerophosphocholine (24:0), Lysopc A C24 | ATP [cytosol] + H2O [cytosol] + 1-Lignocericylglycerophosphocholine (24:0), Lysopc A C24 [cytosol] → ADP [cytosol] + H+ [cytosol] + Pi [cytosol] + 1-Lignocericylglycerophosphocholine (24:0), Lysopc A C24 [extracellular] | several | 3.6.3.44, 3.6.3.1 | V3C99_001060 or V3C99_006669 or V3C99_008684 | 9070263, 11355874, 25947375
Transport of 1-Lignocericylglycerophosphocholine (24:0), Lysopc A C24, Vescicular | 1-Lignocericylglycerophosphocholine (24:0), Lysopc A C24 [extracellular] → 1-Lignocericylglycerophosphocholine (24:0), Lysopc A C24 [cytosol] | several | 3.6.3.44, 3.6.3.1 | - | 10856719
Transport of 1-Oleoylglycerophosphocholine (Delta 9) | ATP [cytosol] + H2O [cytosol] + 1-Oleoylglycerophosphocholine (Delta 9) [cytosol] → ADP [cytosol] + H+ [cytosol] + Pi [cytosol] + 1-Oleoylglycerophosphocholine (Delta 9) [extracellular] | several | 3.6.3.44, 3.6.3.1 | V3C99_001060 or V3C99_006669 or V3C99_008684 | 9070263, 11355874, 25947375
Transport of 1-Oleoylglycerophosphocholine (Delta 9), Vescicular | 1-Oleoylglycerophosphocholine (Delta 9) [extracellular] → 1-Oleoylglycerophosphocholine (Delta 9) [cytosol] | several | 3.6.3.44, 3.6.3.1 | - | 10856719
Transport of 1-Palmitoleoylglycerophosphocholine (Delta 9) | ATP [cytosol] + H2O [cytosol] + 1-Palmitoleoylglycerophosphocholine (Delta 9) [cytosol] → ADP [cytosol] + H+ [cytosol] + Pi [cytosol] + 1-Palmitoleoylglycerophosphocholine (Delta 9) [extracellular] | several | 3.6.3.44, 3.6.3.1 | V3C99_001060 or V3C99_006669 or V3C99_008684 | 9070263, 11355874, 25947375
Transport of 1-Palmitoleoylglycerophosphocholine (Delta 9), Vescicular | 1-Palmitoleoylglycerophosphocholine (Delta 9) [extracellular] → 1-Palmitoleoylglycerophosphocholine (Delta 9) [cytosol] | several | 3.6.3.44, 3.6.3.1 | - | 10856719
Transport of 1-Stearoylglycerophosphocholine | ATP [cytosol] + H2O [cytosol] + 1-Stearoylglycerophosphocholine [cytosol] → ADP [cytosol] + H+ [cytosol] + Pi [cytosol] + 1-Stearoylglycerophosphocholine [extracellular] | several | 3.6.3.44, 3.6.3.1 | V3C99_001060 or V3C99_006669 or V3C99_008684 | 9070263, 11355874, 25947375
Transport of 1-Stearoylglycerophosphocholine, Vescicular | 1-Stearoylglycerophosphocholine [extracellular] → 1-Stearoylglycerophosphocholine [cytosol] | several | 3.6.3.44, 3.6.3.1 | - | 10856719
Transport of 1-Palmitoylglycerophosphocholine | ATP [cytosol] + H2O [cytosol] + 1-Palmitoylglycerophosphocholine [cytosol] → ADP [cytosol] + H+ [cytosol] + Pi [cytosol] + 1-Palmitoylglycerophosphocholine [extracellular] | several | 3.6.3.44, 3.6.3.1 | V3C99_001060 or V3C99_006669 or V3C99_008684 | 9070263, 11355874, 25947375
Transport of 1-Palmitoylglycerophosphocholine, Vescicular | 1-Palmitoylglycerophosphocholine [extracellular] → 1-Palmitoylglycerophosphocholine [cytosol] | several | 3.6.3.44, 3.6.3.1 | - | 10856719
Facilitated Diffusion via Aquaporin into Extracellular Space | methylamine [cytosol] ⇌ methylamine [extracellular] | several | 3.6.3.44 | V3C99_013864 | 15948717
Transport via Proton Antiport (Ammonium Transporter Rh Type C Or Type B) into Extracellular Space | H+ [cytosol] + methylamine [extracellular] ⇌ H+ [extracellular] + methylamine [cytosol] | several | - | V3C99_014399 | -
Uptake via Octn2 Transporter into Extracellular Space | Na+ [extracellular] + hexadecenoylcarnitine(9) [extracellular] → hexadecenoylcarnitine(9) [cytosol] + Na+ [cytosol] | several | - | V3C99_002698 or V3C99_013499 | 9685390, 11306651
Passive Diffusion into Extracellular Space | hexadecenoylcarnitine(9) [cytosol] ⇌ hexadecenoylcarnitine(9) [extracellular] | several | - | - | 26037250
12-Dehydrocholic acid ABC bile acid transporter | ATP [cytosol] + H2O [cytosol] + 12-Dehydrocholic acid; 12-Oxodeoxycholic acid; 12oxo-3alpha,7alpha-Dihydroxy-5beta-cholan-24-oic acid [cytosol] → ADP [cytosol] + H+ [cytosol] + Pi [cytosol] + 12-Dehydrocholic acid; 12-Oxodeoxycholic acid; 12oxo-3alpha,7alpha-Dihydroxy-5beta-cholan-24-oic acid [extracellular] | several | - | V3C99_008832 or V3C99_017265 | 25210150, 26579438, 23506869
12-Dehydrocholic acid transport via sodium cotransport | 2 Na+ [extracellular] + 12-Dehydrocholic acid; 12-Oxodeoxycholic acid; 12oxo-3alpha,7alpha-Dihydroxy-5beta-cholan-24-oic acid [extracellular] → 2 Na+ [cytosol] + 12-Dehydrocholic acid; 12-Oxodeoxycholic acid; 12oxo-3alpha,7alpha-Dihydroxy-5beta-cholan-24-oic acid [cytosol] | several | - | V3C99_000669 | 25210150, 26579438
3-Dehydrochenodeoxycholic acid ABC bile acid transporter | ATP [cytosol] + H2O [cytosol] + 3-Dehydrochenodeoxychollyc acid; 7oxo-3alpha-hydroxy-5beta-cholan-24-oic acid [cytosol] → ADP [cytosol] + H+ [cytosol] + Pi [cytosol] + 3-Dehydrochenodeoxychollyc acid; 7oxo-3alpha-hydroxy-5beta-cholan-24-oic acid [extracellular] | several | - | V3C99_008832 or V3C99_017265 | 25210150, 26579438, 23506869
3-Dehydrochenodeoxycholic acid transport via sodium cotransport | 2 Na+ [extracellular] + 3-Dehydrochenodeoxychollyc acid; 7oxo-3alpha-hydroxy-5beta-cholan-24-oic acid [extracellular] → 2 Na+ [cytosol] + 3-Dehydrochenodeoxychollyc acid; 7oxo-3alpha-hydroxy-5beta-cholan-24-oic acid [cytosol] | several | - | V3C99_000669 | 25210150, 26579438
3-Dehydrocholic acid  ABC bile acid transporter | ATP [cytosol] + H2O [cytosol] + 3-Dehydrocholic acid; 3oxo-7alpha,12alpha-Dihydroxy-5beta-cholan-24-oic acid [cytosol] → ADP [cytosol] + H+ [cytosol] + Pi [cytosol] + 3-Dehydrocholic acid; 3oxo-7alpha,12alpha-Dihydroxy-5beta-cholan-24-oic acid [extracellular] | several | - | V3C99_008832 or V3C99_017265 | 25210150, 26579438, 23506869
3-Dehydrocholic acid  transport via sodium cotransport | 2 Na+ [extracellular] + 3-Dehydrocholic acid; 3oxo-7alpha,12alpha-Dihydroxy-5beta-cholan-24-oic acid [extracellular] → 2 Na+ [cytosol] + 3-Dehydrocholic acid; 3oxo-7alpha,12alpha-Dihydroxy-5beta-cholan-24-oic acid [cytosol] | several | - | V3C99_000669 | 25210150, 26579438
3-dehydro-deoxycholic acid ABC bile acid transporter | ATP [cytosol] + H2O [cytosol] + 3-dehydro-Deoxycholate [cytosol] → ADP [cytosol] + H+ [cytosol] + Pi [cytosol] + 3-dehydro-Deoxycholate [extracellular] | several | - | V3C99_008832 or V3C99_017265 | 25210150, 26579438
3-dehydro-deoxycholic acid transport via sodium cotransport | 2 Na+ [extracellular] + 3-dehydro-Deoxycholate [extracellular] → 2 Na+ [cytosol] + 3-dehydro-Deoxycholate [cytosol] | several | - | V3C99_000669 | 25210150, 26579438
3-dehydro-lithocholic acid ABC bile acid transporter | ATP [cytosol] + H2O [cytosol] + 3-dehydro-Lithocholate [cytosol] → ADP [cytosol] + H+ [cytosol] + Pi [cytosol] + 3-dehydro-Lithocholate [extracellular] | several | - | V3C99_008832 or V3C99_017265 | 25210150, 26579438
3-dehydro-lithocholic acid transport via sodium cotransport | 2 Na+ [extracellular] + 3-dehydro-Lithocholate [extracellular] → 2 Na+ [cytosol] + 3-dehydro-Lithocholate [cytosol] | several | - | V3C99_000669 | 25210150, 26579438
7-Dehydrochenodeoxycholic acid ABC bile acid transporter | ATP [cytosol] + H2O [cytosol] + 7-Dehydrochenodeoxycholic acid; 7oxo-3alpha-hydroxy-5beta-cholan-24-oic acid [cytosol] → ADP [cytosol] + H+ [cytosol] + Pi [cytosol] + 7-Dehydrochenodeoxycholic acid; 7oxo-3alpha-hydroxy-5beta-cholan-24-oic acid [extracellular] | several | - | V3C99_008832 or V3C99_017265 | 25210150, 26579438, 23506869
7-Dehydrochenodeoxycholic acid transport via sodium cotransport | 2 Na+ [extracellular] + 7-Dehydrochenodeoxycholic acid; 7oxo-3alpha-hydroxy-5beta-cholan-24-oic acid [extracellular] → 2 Na+ [cytosol] + 7-Dehydrochenodeoxycholic acid; 7oxo-3alpha-hydroxy-5beta-cholan-24-oic acid [cytosol] | several | - | V3C99_000669 | 25210150, 26579438
7-Dehydrocholic acid ABC bile acid transporter | ATP [cytosol] + H2O [cytosol] + 7-Dehydrocholic acid; 7-Oxodeoxycholic acid; 7oxo-3alpha,12alpha-Dihydroxy-5beta-cholan-24-oic acid [cytosol] → ADP [cytosol] + H+ [cytosol] + Pi [cytosol] + 7-Dehydrocholic acid; 7-Oxodeoxycholic acid; 7oxo-3alpha,12alpha-Dihydroxy-5beta-cholan-24-oic acid [extracellular] | several | - | V3C99_008832 or V3C99_017265 | 25210150, 26579438, 23506869
7-Dehydrocholic acid transport via sodium cotransport | 2 Na+ [extracellular] + 7-Dehydrocholic acid; 7-Oxodeoxycholic acid; 7oxo-3alpha,12alpha-Dihydroxy-5beta-cholan-24-oic acid [extracellular] → 2 Na+ [cytosol] + 7-Dehydrocholic acid; 7-Oxodeoxycholic acid; 7oxo-3alpha,12alpha-Dihydroxy-5beta-cholan-24-oic acid [cytosol] | several | - | V3C99_000669 | 25210150, 26579438
Coprostanol ABC bile acid transporter | ATP [cytosol] + H2O [cytosol] + Coprostanol [cytosol] → ADP [cytosol] + H+ [cytosol] + Pi [cytosol] + Coprostanol [extracellular] | several | - | V3C99_008832 or V3C99_017265 | 25210150, 26579438, 23506869
Coprostanol transport via sodium cotransport | 2 Na+ [extracellular] + Coprostanol [extracellular] → 2 Na+ [cytosol] + Coprostanol [cytosol] | several | - | V3C99_000669 | 25210150, 26579438
hyocholic acid ABC bile acid transporter | ATP [cytosol] + H2O [cytosol] + Hyocholic acid; gamma-Muricholate [cytosol] → ADP [cytosol] + H+ [cytosol] + Pi [cytosol] + Hyocholic acid; gamma-Muricholate [extracellular] | several | - | V3C99_008832 or V3C99_017265 | 25210150, 26579438
hyocholic acid transport via sodium cotransport | 2 Na+ [extracellular] + Hyocholic acid; gamma-Muricholate [extracellular] → 2 Na+ [cytosol] + Hyocholic acid; gamma-Muricholate [cytosol] | several | - | V3C99_000669 | 25210150, 26579438
Bile salt transport (hyocholic acid) | Hyocholic acid; gamma-Muricholate [cytosol] ⇌ Hyocholic acid; gamma-Muricholate [endoplasmic reticulum] | several | - | - | 15975683
Isochenodeoxycholic acid ABC bile acid transporter | ATP [cytosol] + H2O [cytosol] + Isochenodeoxycholic acid; 3beta,7alpha-Dihydroxy-5beta-cholanic acid [cytosol] → ADP [cytosol] + H+ [cytosol] + Pi [cytosol] + Isochenodeoxycholic acid; 3beta,7alpha-Dihydroxy-5beta-cholanic acid [extracellular] | several | - | V3C99_008832 or V3C99_017265 | 25210150, 26579438, 23506869
Isochenodeoxycholic acid transport via sodium cotransport | 2 Na+ [extracellular] + Isochenodeoxycholic acid; 3beta,7alpha-Dihydroxy-5beta-cholanic acid [extracellular] → 2 Na+ [cytosol] + Isochenodeoxycholic acid; 3beta,7alpha-Dihydroxy-5beta-cholanic acid [cytosol] | several | - | V3C99_000669 | 25210150, 26579438
Isocholic acid ABC bile acid transporter | ATP [cytosol] + H2O [cytosol] + Isochenodeoxycholic acid; 3beta,7alpha,12alpha-Trihydroxy-5beta-cholanic acid [cytosol] → ADP [cytosol] + H+ [cytosol] + Pi [cytosol] + Isochenodeoxycholic acid; 3beta,7alpha,12alpha-Trihydroxy-5beta-cholanic acid [extracellular] | several | - | V3C99_008832 or V3C99_017265 | 25210150, 26579438, 23506869
Isocholic acid transport via sodium cotransport | 2 Na+ [extracellular] + Isochenodeoxycholic acid; 3beta,7alpha,12alpha-Trihydroxy-5beta-cholanic acid [extracellular] → 2 Na+ [cytosol] + Isochenodeoxycholic acid; 3beta,7alpha,12alpha-Trihydroxy-5beta-cholanic acid [cytosol] | several | - | V3C99_000669 | 25210150, 26579438
taurohyocholic acid ABC bile acid transporter | ATP [cytosol] + H2O [cytosol] + Taurohyocholic acid; N-(3alpha,6alpha,7alpha-Trihydroxy-5beta-cholan-24-oyl)taurine [cytosol] → ADP [cytosol] + H+ [cytosol] + Pi [cytosol] + Taurohyocholic acid; N-(3alpha,6alpha,7alpha-Trihydroxy-5beta-cholan-24-oyl)taurine [extracellular] | several | - | V3C99_008832 or V3C99_017265 | 25210150, 26579438
taurohyocholic acid transport via sodium cotransport | 2 Na+ [extracellular] + Taurohyocholic acid; N-(3alpha,6alpha,7alpha-Trihydroxy-5beta-cholan-24-oyl)taurine [extracellular] → 2 Na+ [cytosol] + Taurohyocholic acid; N-(3alpha,6alpha,7alpha-Trihydroxy-5beta-cholan-24-oyl)taurine [cytosol] | several | - | V3C99_000669 | 25210150, 26579438
Ursocholic acid ABC bile acid transporter | ATP [cytosol] + H2O [cytosol] + Ursocholic acid; 3alpha,7beta,12alpha-Trihydroxy-5beta-cholan-24-oic acid; 3alpha,7beta,12alpha-Trihydroxy-5beta-cholanic acid; 7beta-Hydroxyisocholic acid; 7-Epicholic acid [cytosol] → ADP [cytosol] + H+ [cytosol] + Pi [cytosol] + Ursocholic acid; 3alpha,7beta,12alpha-Trihydroxy-5beta-cholan-24-oic acid; 3alpha,7beta,12alpha-Trihydroxy-5beta-cholanic acid; 7beta-Hydroxyisocholic acid; 7-Epicholic acid [extracellular] | several | - | V3C99_008832 or V3C99_017265 | 25210150, 26579438, 23506869
Ursocholic acid transport via sodium cotransport | 2 Na+ [extracellular] + Ursocholic acid; 3alpha,7beta,12alpha-Trihydroxy-5beta-cholan-24-oic acid; 3alpha,7beta,12alpha-Trihydroxy-5beta-cholanic acid; 7beta-Hydroxyisocholic acid; 7-Epicholic acid [extracellular] → 2 Na+ [cytosol] + Ursocholic acid; 3alpha,7beta,12alpha-Trihydroxy-5beta-cholan-24-oic acid; 3alpha,7beta,12alpha-Trihydroxy-5beta-cholanic acid; 7beta-Hydroxyisocholic acid; 7-Epicholic acid [cytosol] | several | - | V3C99_000669 | 25210150, 26579438
MAR10082 | ATP [cytosol] + H2O [cytosol] + omega-muricholic acid [cytosol] → ADP [cytosol] + H+ [cytosol] + Pi [cytosol] + omega-muricholic acid [extracellular] | several | - | V3C99_008832 | 17404808, 19498215
MAR10118 | 2 Na+ [extracellular] + omega-muricholic acid [extracellular] → 2 Na+ [cytosol] + omega-muricholic acid [cytosol] | several | - | V3C99_000669 | 17404808, 19498215
MAR10103 | ATP [cytosol] + H2O [cytosol] + hyocholic acid [cytosol] → ADP [cytosol] + H+ [cytosol] + Pi [cytosol] + hyocholic acid [extracellular] | several | - | V3C99_008832 | 17404808, 19498215
MAR10119 | 2 Na+ [extracellular] + hyocholic acid [extracellular] → 2 Na+ [cytosol] + hyocholic acid [cytosol] | several | - | V3C99_000669 | 17404808, 19498215
MAR10110 | ATP [cytosol] + H2O [cytosol] + dehydrocholic acid [cytosol] → ADP [cytosol] + H+ [cytosol] + Pi [cytosol] + dehydrocholic acid [extracellular] | several | - | V3C99_008832 | 17404808, 19498215
MAR10120 | 2 Na+ [extracellular] + dehydrocholic acid [extracellular] → 2 Na+ [cytosol] + dehydrocholic acid [cytosol] | several | - | V3C99_000669 | 17404808, 19498215
MAR10125 | ATP [cytosol] + H2O [cytosol] + tauro-hyodeoxycholic acid [cytosol] → ADP [cytosol] + H+ [cytosol] + Pi [cytosol] + tauro-hyodeoxycholic acid [extracellular] | several | - | V3C99_008832 | 17404808, 19498215
MAR10127 | 2 Na+ [extracellular] + tauro-hyodeoxycholic acid [extracellular] → 2 Na+ [cytosol] + tauro-hyodeoxycholic acid [cytosol] | several | - | V3C99_000669 | 17404808, 19498215